Coenzyme A biosynthesis in Micromonospora arborensis

Class: Cofactor biosynthesis. Proteins placed by automatic annotation (unreviewed entries).

Sub-pathway: CoA from (R)-pantothenate
Step 1 of 5: pantothenate kinase (EC 2.7.1.33). Genes: coaX (C7C45_12155, A0A318NW49)
  (R)-pantothenate + ATP = (R)-4'-phosphopantothenate + ADP + H(+) [RHEA:16373]
Step 3 of 5: phosphopantothenoylcysteine decarboxylase (EC 4.1.1.36); phosphopantothenate--cysteine ligase (CTP) (EC 6.3.2.5). Genes: coaBC (C7C45_24510, A0A318NFE9)
  N-[(R)-4-phosphopantothenoyl]-L-cysteine + H(+) = (R)-4'-phosphopantetheine + CO2 [RHEA:16793]
  (R)-4'-phosphopantothenate + L-cysteine + CTP = N-[(R)-4-phosphopantothenoyl]-L-cysteine + CMP + diphosphate + H(+) [RHEA:19397]
Step 4 of 5: pantetheine-phosphate adenylyltransferase (EC 2.7.7.3). Genes: coaD (C7C45_05195, A0A318P893)
  (R)-4'-phosphopantetheine + ATP + H(+) = 3'-dephospho-CoA + diphosphate [RHEA:19801]
Step 5 of 5: dephospho-CoA kinase (EC 2.7.1.24). Genes: coaE (C7C45_13395, A0A318NIX9)
  3'-dephospho-CoA + ATP = ADP + CoA + H(+) [RHEA:18245]
